Protein biosynthesis > ribosome biogenesis > small ribosomal subunit (SSU) > SSU proteome > component RPS11
Utricularia gibba, MapMan bin assignment (PLAZA 5.0)

Identifier: 17.1.3.1.12
Parent bin: Protein biosynthesis > ribosome biogenesis > small ribosomal subunit (SSU) > SSU proteome

Genes assigned to this bin (4):
unitig_37.g12958, unitig_578.g16560, unitig_8.g5049, unitig_46.g17923
